MapMan bin: Cellular respiration > oxidative phosphorylation > NADH dehydrogenase complex > non-core modules > component NDUFC1
Species: Erigeron canadensis
Database: MapMan bin assignment (PLAZA 5.0)
Identifier: 2.4.1.4.6
Parent bin: Cellular respiration > oxidative phosphorylation > NADH dehydrogenase complex > non-core modules

Genes assigned to this bin (1):
- ECA233G3829
